MapMan bin: Chromatin organisation > post-translational histone modification > histone acetylation > NuA4 histone acetyltransferase complex > Piccolo module > component EAF6
Species: Oryza sativa ssp. japonica
Database: MapMan bin assignment (PLAZA 5.0)
Identifier: 12.3.1.1.1.2
Parent bin: Chromatin organisation > post-translational histone modification > histone acetylation > NuA4 histone acetyltransferase complex > Piccolo module

Genes assigned to this bin (2):
- LOC4352029 (chromatin modification-related protein MEAF6)
- LOC4324287 (uncharacterized LOC4324287)
